Pathway: Glyoxylate and dicarboxylate metabolism - Xanthomonas graminis
KEGG pathway xgm00630
Organism: Xanthomonas graminis (Prokaryotes > Bacteria > other Gammaproteobacteria > Xanthomonas)
Genes are placed on KEGG's reference pathway by orthology. The organism may not use every step.
Only part of this genome's gene assignments is listed here.
Class: Metabolism > Carbohydrate metabolism

[Glyoxylate cycle (module M00012, complete in this genome)]
1. Acetyl-CoA + Oxaloacetate <=> Citrate. Citrate + CoA <=> Acetyl-CoA + H2O + Oxaloacetate (R00351, EC 2.3.3.1, 2.3.3.5). Catalysed by citrate synthase: KFS84_05900; 2-methylcitrate synthase: prpC (KFS84_05915).
2. Citrate <=> cis-Aconitate. Citrate <=> cis-Aconitate + H2O (R01325, EC 4.2.1.3). Catalysed by aconitate hydratase 2 / 2-methylisocitrate dehydratase: acnB (KFS84_10005); aconitate hydratase A / 2-methylisocitrate dehydratase: acnA (KFS84_10020).
3. cis-Aconitate <=> Isocitrate. Isocitrate <=> cis-Aconitate + H2O (R01900, EC 4.2.1.3). Catalysed by aconitate hydratase 2 / 2-methylisocitrate dehydratase: acnB; aconitate hydratase A / 2-methylisocitrate dehydratase: acnA.
4. Isocitrate => Glyoxylate. Isocitrate <=> Succinate + Glyoxylate (R00479, EC 4.1.3.1). Catalysed by isocitrate/methylisocitrate lyase: aceA (KFS84_00795).
5. Acetyl-CoA + Glyoxylate <=> (S)-Malate. (S)-Malate + CoA <=> Acetyl-CoA + H2O + Glyoxylate (R00472, EC 2.3.3.9). Catalysed by malate synthase: aceB (KFS84_00790).
6. (S)-Malate <=> Oxaloacetate. Reaction R00342.

[Further reactions]
- Glycine => L-Serine. 5,10-Methylenetetrahydrofolate + Glycine + H2O <=> Tetrahydrofolate + L-Serine (R00945, EC 2.1.2.1). Catalysed by glycine hydroxymethyltransferase: KFS84_17020.
- Glycine => Ammonia. Glycine + Tetrahydrofolate + NAD+ <=> 5,10-Methylenetetrahydrofolate + Ammonia + CO2 + NADH + H+ (R01221, EC 1.4.1.27). Catalysed by glycine cleavage system P protein (glycine dehydrogenase): gcvP (KFS84_06300); dihydrolipoyl dehydrogenase: lpdA (KFS84_11320), lpdA (KFS84_19060); glycine cleavage system T protein (aminomethyltransferase): gcvT (KFS84_07140); glycine cleavage system H protein: gcvH (KFS84_07145).
- L-Glutamate => L-Glutamine. ATP + L-Glutamate + Ammonia <=> ADP + Orthophosphate + L-Glutamine (R00253, EC 6.3.1.2). Catalysed by glutamine synthetase: glnA (KFS84_20110).
- N-Formylderivatives => Formate. N-Formyl-L-glutamate + H2O <=> Formate + L-Glutamate (R00525, EC 3.5.1.68). Catalysed by N-formylglutamate deformylase: hutG (KFS84_08940).
- N-Formylderivatives => Formate. 10-Formyltetrahydrofolate + H2O <=> Formate + Tetrahydrofolate (R00944, EC 3.5.1.10). Catalysed by formyltetrahydrofolate deformylase: purU (KFS84_01120).

[Modules complete in this genome]
- Glyoxylate cycle (M00012)
- Glycine cleavage system (M00621)
